cyanide degradation

Organism: Carica papaya
Source: PapayaCyc enzyme list, placed on PMN pathways by enzyme name (computationally predicted pathway/genome database)

Identifier: P401-PWY
Pathway class: Degradation/Utilization/Assimilation - Other
Linked pathways: 3-cyano-L-alanine -> cyanide detoxification I; hydrogen cyanide -> ethylene biosynthesis I (plants)
Evidence in the reference record: experimental
References: PMID 10889265, 16593463, 5784950

Summary (from the reference record of this pathway):
General background: Cyanide is a byproduct of the biosynthesis of the plant hormone ethylene. The oxidation of the immediate precursor of ethylene, i.e. 1-aminocyclopropane-1-carboxylic acid produces cyanide which is converted to β-cyanoalanine [PMID 16593463] which is channeled towards asparagine biosynthesis (see cyanide detoxification I). β-cyanoalanine has also been found to be an effective defense molecule against a variety of predators [PMID 5784950]. About the pathway: Because of the catalytic activity of β-cyanoalanine synthase cyanide does not accumulate in plants but is metabolized and directed towards the formation of L-asparagine. The enzyme catalyzing the formation of the non-protein amino acid beta-cyanoalanine from cysteine and cyanide, i.e. β-cyanoalanine synthase has been partially purified and characterized in spinach and <Arabidopsis thaliana [PMID 10889265].

Steps:
1. L-cysteine + hydrogen cyanide => hydrogen sulfide + 3-cyano-L-alanine + H+ (EC 4.4.1.9; L-3-CYANOALANINE-SYNTHASE-RXN)
   enzyme: beta-cyanoalanine synthase, encoded by EVM.TU.SUPERCONTIG_11.22, EVM.TU.SUPERCONTIG_117.60

Genes (2): EVM.TU.SUPERCONTIG_11.22, EVM.TU.SUPERCONTIG_117.60
